Tyrosine, Tryptophan, and Phenylalanine Metabolism in Halomonas boliviensis LC1
Subsystem of EMBL GEMs Halomonas boliviensis LC1, a genome-scale metabolic model of Halomonas boliviensis LC1. It holds 20 reactions and 28 genes.
The model file names no subsystems; reactions are grouped by the subsystem or pathway that their identifiers have in BiGG, VMH, KEGG or MetaCyc, so a group may be only a fragment of its pathway.

reaction | equation | compartment | EC | gene rule | PMID
DDPA: 3-deoxy-D-arabino-heptulosonate 7-phosphate synthetase | D-Erythrose 4-phosphate + H2O + Phosphoenolpyruvate → 2-Dehydro-3-deoxy-D-arabino-heptonate 7-phosphate + Phosphate | cytosol | 2.5.1.54 | WP_007111695.1 or WP_040481732.1 | -
DHQS: 3-dehydroquinate synthase | 2-Dehydro-3-deoxy-D-arabino-heptonate 7-phosphate → 3-Dehydroquinate + Phosphate | cytosol | 4.2.3.4 | WP_007111515.1 | -
DHQTi: 3-dehydroquinate dehydratase, irreversible | 3-Dehydroquinate → 3-Dehydroshikimate + H2O | cytosol | 4.2.1.10 | WP_040479722.1 | -
SHK3Dr: Shikimate dehydrogenase | 3-Dehydroshikimate + H+ + NADPH ⇌ NADP+ + Shikimate | cytosol | 1.1.1.282 | WP_007111605.1 | -
SHKK: Shikimate kinase | ATP + Shikimate → ADP + H+ + Shikimate 5-phosphate | cytosol | 2.7.1.71 | WP_007111516.1 | -
PSCVT: 3-phosphoshikimate 1-carboxyvinyltransferase | Phosphoenolpyruvate + Shikimate 5-phosphate ⇌ 5-O-(1-Carboxyvinyl)-3-phosphoshikimate + Phosphate | cytosol | 2.5.1.19 | WP_040481378.1 | -
CHORS: Chorismate synthase | 5-O-(1-Carboxyvinyl)-3-phosphoshikimate → Chorismate + Phosphate | cytosol | 4.2.3.5 | WP_040480690.1 | -
ANS: Anthranilate synthase | Chorismate + L-Glutamine → Anthranilate + L-Glutamate + H+ + Pyruvate | cytosol | 4.1.3.27 | WP_007111265.1 or WP_007114816.1 or WP_040481654.1 or (WP_007114816.1 and WP_040481654.1) or (WP_040481654.1 and WP_050804847.1) | -
ANPRT: Anthranilate phosphoribosyltransferase | Anthranilate + 5-Phospho-alpha-D-ribose 1-diphosphate → Diphosphate + N-(5-Phospho-D-ribosyl)anthranilate | cytosol | 2.4.2.18 | WP_007113247.1 or WP_007114816.1 or WP_040481654.1 | -
PRAIi: Phosphoribosylanthranilate isomerase (irreversible) | N-(5-Phospho-D-ribosyl)anthranilate → 1-(2-Carboxyphenylamino)-1-deoxy-D-ribulose 5-phosphate | cytosol | 5.3.1.24 | WP_007114448.1 | -
IGPS: Indole-3-glycerol-phosphate synthase | 1-(2-Carboxyphenylamino)-1-deoxy-D-ribulose 5-phosphate + H+ → C'-(3-Indolyl)-glycerol 3-phosphate + CO2 + H2O | cytosol | 4.1.1.48 | WP_007113246.1 | -
TRPS1: Tryptophan synthase (indoleglycerol phosphate) | C'-(3-Indolyl)-glycerol 3-phosphate + L-Serine → Glyceraldehyde 3-phosphate + H2O + L-Tryptophan | cytosol | 4.2.1.20 | WP_007113417.1 and WP_007113418.1 | -
TRPS3: Tryptophan synthase (indoleglycerol phosphate) | C'-(3-Indolyl)-glycerol 3-phosphate → Glyceraldehyde 3-phosphate + Indole | cytosol | 4.2.1.20 | WP_007113417.1 | -
TRPS2: Tryptophan synthase (indole) | Indole + L-Serine → H2O + L-Tryptophan | cytosol | 4.2.1.20 | WP_007113418.1 or WP_040481333.1 | -
PHETA1: Phenylalanine transaminase | 2-Oxoglutarate + L-Phenylalanine ⇌ L-Glutamate + Phenylpyruvate | cytosol | 2.6.1.9 | WP_007111567.1 or WP_007111568.1 or WP_007112692.1 or WP_007113396.1 or WP_007114434.1 or WP_007114553.1 or WP_040479817.1 or WP_040479923.1 | -
TYRTA: Tyrosine transaminase | 2-Oxoglutarate + L-Tyrosine ⇌ 3-(4-Hydroxyphenyl)pyruvate + L-Glutamate | cytosol | 2.6.1.1, 2.6.1.5, 2.6.1.57 | WP_007111567.1 or WP_007112692.1 or WP_007113396.1 or WP_007114434.1 or WP_007114553.1 or WP_040479817.1 | -
IOR2b: Indolepyruvate ferredoxin oxidoreductase (phenylpyvurate) | CoA + Phenylpyruvate + Ferredoxin (oxidized form 4:2) ⇌ CO2 + H+ + Phenylacetyl-CoA + Ferredoxin (reduced form 4:2) | cytosol | - | - | -
CHORM: Chorismate mutase | Chorismate → Prephenate | cytosol | 5.4.99.5 | WP_007114120.1 | -
PPND: Prephenate dehydrogenase | NAD+ + Prephenate → 3-(4-Hydroxyphenyl)pyruvate + CO2 + NADH | cytosol | 1.3.1.12 | WP_007113718.1 or WP_040481378.1 | -
PPNDH: Prephenate dehydratase | H+ + Prephenate → CO2 + H2O + Phenylpyruvate | cytosol | 4.2.1.91 | WP_007114120.1 | -